AMP biosynthesis via salvage pathway in Serpula lacrymans var. lacrymans S7.3

Class: Purine metabolism. Proteins placed by automatic annotation (unreviewed entries).

Sub-pathway: AMP from adenine
Step 1 of 1: adenine phosphoribosyltransferase (EC 2.4.2.7). Genes: SERLA73DRAFT_177358 (F8PNV1)
  AMP + diphosphate = 5-phospho-alpha-D-ribose 1-diphosphate + adenine [RHEA:16609]

Sub-pathway: AMP from adenosine
Step 1 of 1: adenosine kinase (EC 2.7.1.20). Genes: SERLA73DRAFT_163464 (F8QDQ7)
  adenosine + ATP = AMP + ADP + H(+) [RHEA:20824]
